A KEGG organism pathway
Organism: Candidatus Kinetoplastidibacterium blastocrithidiae (ex Strigomonas culicis) (Prokaryotes > Bacteria > Betaproteobacteria > Kinetoplastidibacterium)
Projected from a reference pathway through KEGG orthologs, so not all of it need apply to this organism.

Interactions and regulation (reference wiring, genes placed by orthology)
- Lipoprotein is linked to the complex of lolD + CKBE_00429 [lolC_E_F] (relation type not given).
- Lipopolysaccharide is linked to the complex of CKBE_00070 [lptB] + CKBE_00039 [lptG] + CKBE_00565 [lptF] (relation type not given).
- Phospholipid is linked to the complex of CKBE_00198 [mlaF] + CKBE_00197 [mlaE] + CKBE_00194 [mlaC] + CKBE_00196 [mlaD] (relation type not given).

Genes
- CKBE_00194: toluene tolerance protein [K07323]
- CKBE_00196: ABC transport system substrate-binding protein [K02067]
- CKBE_00197: ABC transport system permease protein [K02066]
- CKBE_00198: ABC transport system ATP-binding protein [K02065]
- CKBE_00429: lipoprotein-releasing system permease protein [K09808]
- lolD (CKBE_00430): lipoprotein-releasing system ATP-binding protein [K09810; EC 7.6.2.-]
- CKBE_00565: hypothetical protein [K07091]
- CKBE_00039: hypothetical protein [K11720]
- CKBE_00070: lipopolysaccharide export system ATP-binding protein [K06861; EC 7.5.2.5]
- CKBE_00695: ATP-binding protein cassette, subfamily B, bacterial MsbA [K11085; EC 7.5.2.6]
- CKBE_00017: ATP-binding protein cassette, subfamily B, bacterial [K18893]
- CKBE_00063: ATP-binding protein cassette, subfamily C, bacterial [K16012]
- CKBE_00064: ATP-binding protein cassette, subfamily B, bacterial [K16013]

Name of this pathway: ABC transporters - Candidatus Kinetoplastidibacterium blastocrithidiae (ex Strigomonas culicis)
KEGG pathway kbl02010
Class: Environmental Information Processing > Membrane transport

The ATP-binding cassette (ABC) transporters form one of the largest known protein families, and are widespread in bacteria, archaea, and eukaryotes. They couple ATP hydrolysis to active transport of a wide variety of substrates such as ions, sugars, lipids, sterols, peptides, proteins, and drugs. The structure of a prokaryotic ABC transporter usually consists of three components; typically two integral membrane proteins each having six transmembrane segments, two peripheral proteins that bind and hydrolyze ATP, and a periplasmic (or lipoprotein) substrate-binding protein. Many of the genes for the three components form operons as in fact observed in many bacterial and archaeal genomes. On the other hand, in a typical eukaryotic ABC transporter, the membrane spanning protein and the ATP-binding protein are fused, forming a multi-domain protein with the membrane-spanning domain (MSD) and the nucleotide-binding domain (NBD).
